Membrane Lipid Metabolism in Angelakisella massiliensis Marseille P3217
Subsystem of EMBL GEMs Angelakisella massiliensis Marseille P3217, a genome-scale metabolic model of Angelakisella massiliensis Marseille P3217. It holds 30 reactions and 10 genes.
The model file names no subsystems; reactions are grouped by the subsystem or pathway that their identifiers have in BiGG, VMH, KEGG or MetaCyc, so a group may be only a fragment of its pathway.

- Butanoyl-CoA + FAD ⇌ Crotonoyl-CoA + FADH2 in the cytosol. Acyl-CoA dehydrogenase (butanoyl-CoA) (EC 1.3.99.3), no gene assigned.
- (S)-3-Hydroxybutanoyl-CoA ⇌ Crotonoyl-CoA + H2O in the cytosol. 3-hydroxyacyl-CoA dehydratase (3-hydroxybutanoyl-CoA) (EC 4.2.1.55), no gene assigned.
- FAD + Stearoyl-CoA (n-C18:0CoA) ⇌ FADH2 + Trans-Octadec-2-enoyl-CoA in the cytosol. Acyl-CoA dehydrogenase (octadecanoyl-CoA), no gene assigned.
- Octadecenoyl-CoA (n-C18:1CoA) ⇌ Trans-Octadec-2-enoyl-CoA in the cytosol. 3-cis-2-trans-enoyl-CoA isomerase (EC 5.3.3.8), encoded by WP_071433942.1.
- (S)-3-Hydroxyoctadecanoyl-CoA ⇌ H2O + Trans-Octadec-2-enoyl-CoA in the cytosol. 3-hydroxyacyl-CoA dehydratase (3-hydroxyoctadecanoyl-CoA) (EC 4.2.1.134), no gene assigned.
- Tetradecenoyl-CoA (n-C14:1CoA) ⇌ Trans-Tetradec-2-enoyl-CoA in the cytosol. 3-cis-2-trans-enoyl-CoA isomerase (EC 5.3.3.8), encoded by WP_071433942.1.
- (S)-3-Hydroxytetradecanoyl-CoA ⇌ H2O + Trans-Tetradec-2-enoyl-CoA in the cytosol. 3-hydroxyacyl-CoA dehydratase (3-hydroxytetradecanoyl-CoA) (EC 4.2.1.74), no gene assigned.
- Hexadecenoyl-CoA (n-C16:1CoA) ⇌ Trans-Hexadec-2-enoyl-CoA in the cytosol. 3-cis-2-trans-enoyl-CoA isomerase (EC 5.3.3.8), encoded by WP_071433942.1.
- FAD + Palmitoyl-CoA (n-C16:0CoA) ⇌ FADH2 + Trans-Hexadec-2-enoyl-CoA in the cytosol. Acyl-CoA dehydrogenase (hexadecanoyl-CoA) (EC 1.3.99.3), no gene assigned.
- (S)-3-Hydroxybutanoyl-CoA + NAD+ → Acetoacetyl-CoA + H+ + NADH in the cytosol. 3-hydroxyacyl-CoA dehydrogenase (acetoacetyl-CoA) (EC 1.1.1.35), encoded by WP_071433942.1.
- 2 Acetyl-CoA ⇌ Acetoacetyl-CoA + CoA in the cytosol. Acetyl-CoA C-acetyltransferase (EC 2.3.1.9), no gene assigned.
- (S)-3-Hydroxytetradecanoyl-CoA + NAD+ → 3-Oxotetradecanoyl-CoA + H+ + NADH in the cytosol. 3-hydroxyacyl-CoA dehydrogenase (3-oxotetradecanoyl-CoA) (EC 1.1.1.35), encoded by WP_071433942.1.
- (S)-3-Hydroxyoctadecanoyl-CoA + NAD+ → 3-Oxooctadecanoyl-CoA + H+ + NADH in the cytosol. 3-hydroxyacyl-CoA dehydrogenase (3-oxooctadecanoyl-CoA) (EC 1.1.1.35), encoded by WP_071433942.1.
- 3-Oxooctadecanoyl-CoA + CoA ⇌ Acetyl-CoA + Palmitoyl-CoA (n-C16:0CoA) in the cytosol. Acetyl-CoA acyltransferase (hexadecanoyl-CoA), (r), no gene assigned.
- Acetyl-CoA + ATP + Bicarbonate → ADP + H+ + Malonyl-CoA + Phosphate in the cytosol. Acetyl-CoA carboxylase (EC 6.4.1.2), encoded by WP_071429218.1 and WP_071429219.1 and WP_071429220.1 and WP_071429222.1.
- Acyl carrier protein + Malonyl-CoA ⇌ CoA + Malonyl-[acyl-carrier protein] in the cytosol. Malonyl-CoA-ACP transacylase (EC 2.3.1.86), encoded by WP_071429225.1 and WP_071429454.1.
- Acetyl-ACP + H+ + Malonyl-[acyl-carrier protein] → Acyl carrier protein + Acetoacetyl-ACP + CO2 in the cytosol. Beta-ketoacyl-ACP synthase (EC 2.3.1.86), encoded by WP_071429223.1 or WP_071429228.1.
- Acyl carrier protein + Acetyl-CoA ⇌ Acetyl-ACP + CoA in the cytosol. Acetyl-CoA ACP transacylase (EC 2.3.1.86), encoded by WP_071429223.1 or WP_071429228.1 or (WP_071429227.1 and WP_071429228.1) or (WP_071429228.1 and WP_071429454.1).
- Acetyl-CoA + H+ + Malonyl-[acyl-carrier protein] → Acetoacetyl-ACP + CO2 + CoA in the cytosol. Beta-ketoacyl-ACP synthase (2) (EC 2.3.1.180), encoded by WP_071429223.1 or WP_071429228.1.
- H+ + Malonyl-[acyl-carrier protein] → Acetyl-ACP + CO2 in the cytosol. Malonyl-ACP decarboxylase (EC 4.1.1.87), encoded by WP_071429223.1 or WP_071429228.1.
- 3-Oxohexanoyl-CoA + H+ + NADH ⇌ (S)-3-Hydroxyhexanoyl-CoA + NAD+ in the cytosol. 3-hydroxyacyl-CoA dehydrogenase (3-oxohexanoyl-CoA) (EC 1.1.1.35), no gene assigned.
- (S)-3-Hydroxyhexanoyl-CoA + NAD+ → 3-Oxohexanoyl-CoA + H+ + NADH in the cytosol. 3-hydroxyacyl-CoA dehydrogenase (3-oxohexanoyl-CoA) (EC 1.1.1.35), encoded by WP_071433942.1.
- 3-Oxooctanoyl-CoA + H+ + NADH ⇌ (S)-3-Hydroxyoctanoyl-CoA + NAD+ in the cytosol. 3-hydroxyacyl-CoA dehydrogenase (3-oxooctanoyl-CoA) (EC 1.1.1.35), no gene assigned.
- (S)-3-Hydroxyoctanoyl-CoA + NAD+ → 3-Oxooctanoyl-CoA + H+ + NADH in the cytosol. 3-hydroxyacyl-CoA dehydrogenase (3-oxooctanoyl-CoA) (EC 1.1.1.35), encoded by WP_071433942.1.
- 3-Oxodecanoyl-CoA + H+ + NADH ⇌ (S)-3-Hydroxydecanoyl-CoA + NAD+ in the cytosol. 3-hydroxyacyl-CoA dehydrogenase (3-oxodecanoyl-CoA) (EC 1.1.1.35), no gene assigned.
- (S)-3-Hydroxydecanoyl-CoA + NAD+ → 3-Oxodecanoyl-CoA + H+ + NADH in the cytosol. 3-hydroxyacyl-CoA dehydrogenase (3-oxodecanoyl-CoA) (EC 1.1.1.35), encoded by WP_071433942.1.
- 3-Oxododecanoyl-CoA + H+ + NADH ⇌ (S)-3-Hydroxydodecanoyl-CoA + NAD+ in the cytosol. 3-hydroxyacyl-CoA dehydrogenase (3-oxododecanoyl-CoA) (EC 1.1.1.35), no gene assigned.
- (S)-3-Hydroxydodecanoyl-CoA + NAD+ → 3-Oxododecanoyl-CoA + H+ + NADH in the cytosol. 3-hydroxyacyl-CoA dehydrogenase (3-oxododecanoyl-CoA) (EC 1.1.1.35), encoded by WP_071433942.1.
- 3-Oxohexadecanoyl-CoA + H+ + NADH ⇌ (S)-3-Hydroxyhexadecanoyl-CoA + NAD+ in the cytosol. 3-hydroxyacyl-CoA dehydrogenase (3-oxohexadecanoyl-CoA) (EC 1.1.1.35), no gene assigned.
- (S)-3-Hydroxyhexadecanoyl-CoA + NAD+ → 3-Oxohexadecanoyl-CoA + H+ + NADH in the cytosol. 3-hydroxyacyl-CoA dehydrogenase (3-oxohexadecanoyl-CoA) (EC 1.1.1.35), encoded by WP_071433942.1.